Protein lipoylation via endogenous pathway in Allostigmatella aurantiaca

Class: Protein modification. Proteins placed by automatic annotation (unreviewed entries).

Sub-pathway: protein N(6)-(lipoyl)lysine from octanoyl-[acyl-carrier-protein]
Step 1 of 2: lipoyl(octanoyl) transferase (EC 2.3.1.181). Genes: lipB (SAMN05444354_104258, A0A1H7N918)
  octanoyl-[ACP] + L-lysyl-[protein] = N(6)-octanoyl-L-lysyl-[protein] + holo-[ACP] + H(+) [RHEA:17665]
Step 2 of 2: lipoyl synthase (EC 2.8.1.8). Genes: lipA (SAMN05444354_104255, A0A1H7N8Z2)
  [[Fe-S] cluster scaffold protein carrying a second [4Fe-4S](2+) cluster] + N(6)-octanoyl-L-lysyl-[protein] + 2 oxidized [2Fe-2S]-[ferredoxin] + 2 S-adenosyl-L-methionine + 4 H(+) = [[Fe-S] cluster scaffold protein] + N(6)-[(R)-dihydrolipoyl]-L-lysyl-[protein] + 4 Fe(3+) + 2 hydrogen sulfide + 2 5'-deoxyadenosine + 2 L-methionine + 2 reduced [2Fe-2S]-[ferredoxin] [RHEA:16585]
